A KEGG organism pathway
Organism: Streptomyces peucetius subsp. caesius (Prokaryotes > Bacteria > Actinomycetota > Streptomyces)
Genes are placed on KEGG's reference pathway by orthology. The organism may not use every step.

Reactions
Chloroacetaldehyde => Chloroacetic acid. Chloroacetaldehyde + NAD+ + H2O <=> Chloroacetic acid + NADH + H+ (R05286, EC 1.2.1.3). Catalysed by aldehyde dehydrogenase (NAD+): CGZ69_10460, CGZ69_19755, CGZ69_22150, CGZ69_34025.
trans-3-Chloro-2-propene-1-ol => trans-3-Chloroallyl aldehyde. trans-3-Chloro-2-propene-1-ol + NAD+ <=> trans-3-Chloroallyl aldehyde + NADH + H+ (R05233, EC 1.1.1.1). Catalysed by S-(hydroxymethyl)glutathione dehydrogenase / alcohol dehydrogenase: CGZ69_07090, CGZ69_10330, CGZ69_32360; alcohol dehydrogenase, propanol-preferring: CGZ69_30750.
trans-3-Chloroallyl aldehyde => trans-3-Chloroacrylic acid. trans-3-Chloroallyl aldehyde + H2O <=> trans-3-Chloroacrylic acid + 2 H+ (R05237, EC 1.2.1.3). Catalysed by aldehyde dehydrogenase (NAD+): CGZ69_10460, CGZ69_19755, CGZ69_22150, CGZ69_34025.
cis-3-Chloro-2-propene-1-ol => cis-3-Chloroallyl aldehyde. cis-3-Chloro-2-propene-1-ol + NAD+ <=> cis-3-Chloroallyl aldehyde + NADH + H+ (R05234, EC 1.1.1.1). Catalysed by S-(hydroxymethyl)glutathione dehydrogenase / alcohol dehydrogenase: CGZ69_07090, CGZ69_10330, CGZ69_32360; alcohol dehydrogenase, propanol-preferring: CGZ69_30750.
cis-3-Chloroallyl aldehyde => cis-3-Chloroacrylic acid. cis-3-Chloroallyl aldehyde + H2O <=> cis-3-Chloroacrylic acid + 2 H+ (R05238, EC 1.2.1.3). Catalysed by aldehyde dehydrogenase (NAD+): CGZ69_10460, CGZ69_19755, CGZ69_22150, CGZ69_34025.

This pathway is Chloroalkane and chloroalkene degradation - Streptomyces peucetius subsp. caesius.
KEGG pathway speu00625
Class: Metabolism > Xenobiotics biodegradation and metabolism
